A KEGG organism pathway
Organism: Pandoraea oxalativorans (Prokaryotes > Bacteria > Betaproteobacteria > Pandoraea)
Genes are placed on KEGG's reference pathway by orthology. The organism may not use every step.

[Genes]
- MB84_13210: endonuclease III [K10773; EC 3.2.2.-, 4.2.99.18]
- MB84_01895: uracil-DNA glycosylase [K03648; EC 3.2.2.27]
- MB84_07390: A/G-specific adenine glycosylase [K03575; EC 3.2.2.31]
- MB84_07385: DNA-formamidopyrimidine glycosylase [K10563; EC 3.2.2.23, 4.2.99.18]
- MB84_13935: hypothetical protein [K01247; EC 3.2.2.21]
- MB84_13695: adenosine deaminase [K13529; EC 3.2.2.21]
- MB84_14730: DNA-3-methyladenine glycosylase [K01246; EC 3.2.2.20]
- MB84_15300: hypothetical protein [K21929; EC 3.2.2.27]
- MB84_05810: exodeoxyribonuclease III [K01142; EC 3.1.11.2]
- MB84_14685: exodeoxyribonuclease III [K01142; EC 3.1.11.2]
- MB84_20890: DNA polymerase I [K02335; EC 2.7.7.7]
- MB84_13340: single-stranded-DNA-specific exonuclease RecJ [K07462; EC 3.1.-.-]
- ligA (MB84_15400): DNA ligase (NAD(+)) LigA [K01972; EC 6.5.1.2]

Name of this pathway: Base excision repair - Pandoraea oxalativorans
KEGG pathway pox03410
Class: Genetic Information Processing > Replication and repair
